# Amino acid metabolism > pyruvate group amino acid biosynthesis > pyruvate-derived amino acids > leucine > 3-isopropylmalate dehydrogenase

Organism: Lotus japonicus
Source: MapMan bin assignment (MapMan store resource 543)

Genes assigned to this bin (1):
- lotjagi3g1v0006000

Identifier: 4.3.2.5.3
Parent bin: Amino acid metabolism > pyruvate group amino acid biosynthesis > pyruvate-derived amino acids > leucine
